Pathway: Monobactam biosynthesis - Enterococcus dispar
KEGG pathway eds00261
Organism: Enterococcus dispar (Prokaryotes > Bacteria > Bacilli > Enterococcus)
Derived from the reference map by orthology, which does not show that the pathway is active here.
Class: Metabolism > Biosynthesis of other secondary metabolites

Monobactams are beta-lactam antibiotics containing a monocyclic beta-lactam nucleus, which is structurally different from penicillin and cephalosporin core structures with another fused ring. This diagram shows biosynthesis of nocardicin A, a naturally occurring monobactam, via the pentapeptide formed by condensation of L-4-hydroxyphenylglycine (L-pHPG), L-arginine and L-serine. Other naturally occurring monobactams are also shown but the biosynthetic pathway is not yet fully characterized. Sulfazecin and other 3-aminomonobactamic acid derivatives are derived from serine or threonine, and tabtoxinine-beta-lactam is a phytotoxin. Aztreonam, a synthetic monobactam originally isolated as SQ 26,180 from Chromobacterium violaceum, is the first clinically used monobactam.

Reactions:
- L-Aspartate => 4-Phospho-L-aspartate. ATP + L-Aspartate <=> ADP + 4-Phospho-L-aspartate (R00480, EC 2.7.2.4). Catalysed by aspartate kinase: PML78_04500.
- Pyruvate + L-Aspartate 4-semialdehyde => (2S,4S)-4-Hydroxy-2,3,4,5-tetrahydrodipicolinate. L-Aspartate 4-semialdehyde + Pyruvate <=> (2S,4S)-4-Hydroxy-2,3,4,5-tetrahydrodipicolinate + H2O (R10147, EC 4.3.3.7). Catalysed by 4-hydroxy-tetrahydrodipicolinate synthase: dapA (PML78_04955).
- (2S,4S)-4-Hydroxy-2,3,4,5-tetrahydrodipicolinate => 2,3,4,5-Tetrahydrodipicolinate. 2,3,4,5-Tetrahydrodipicolinate + NAD+ + H2O <=> (2S,4S)-4-Hydroxy-2,3,4,5-tetrahydrodipicolinate + NADH + H+ (R04198, EC 1.17.1.8). Catalysed by 4-hydroxy-tetrahydrodipicolinate reductase: dapB (PML78_04960).
- (2S,4S)-4-Hydroxy-2,3,4,5-tetrahydrodipicolinate => 2,3,4,5-Tetrahydrodipicolinate. 2,3,4,5-Tetrahydrodipicolinate + NADP+ + H2O <=> (2S,4S)-4-Hydroxy-2,3,4,5-tetrahydrodipicolinate + NADPH + H+ (R04199, EC 1.17.1.8). Catalysed by 4-hydroxy-tetrahydrodipicolinate reductase: dapB.

Other genes on the map:
- PML78_05030: aspartate-semialdehyde dehydrogenase [K00133; EC 1.2.1.11]
